Organism: Gordonia aichiensis NBRC 108223. Proteins placed by automatic annotation (unreviewed entries).

Member: pyridoxal 5'-phosphate synthase (glutamine hydrolyzing) (EC 4.3.3.6). Genes: pdxS (GOACH_05_01320, L7KKK9)
  aldehydo-D-ribose 5-phosphate + D-glyceraldehyde 3-phosphate + L-glutamine = pyridoxal 5'-phosphate + L-glutamate + phosphate + 3 H2O + H(+) [RHEA:31507]
Member: pyridoxal 5'-phosphate synthase (glutamine hydrolyzing) (EC 4.3.3.6); glutaminase (EC 3.5.1.2). Genes: pdxT (GOACH_05_01370, L7KKL5)
  aldehydo-D-ribose 5-phosphate + D-glyceraldehyde 3-phosphate + L-glutamine = pyridoxal 5'-phosphate + L-glutamate + phosphate + 3 H2O + H(+) [RHEA:31507]
  L-glutamine + H2O = L-glutamate + NH4(+) [RHEA:15889]

Pathway: pyridoxal 5'-phosphate biosynthesis (cofactor biosynthesis) in Gordonia aichiensis NBRC 108223.
